Carbon fixation in photosynthetic organisms - Methylomicrobium lacus
KEGG pathway mlau00710
Organism: Methylomicrobium lacus (Prokaryotes > Bacteria > other Gammaproteobacteria > Methylomicrobium)
Derived from the reference map by orthology, which does not show that the pathway is active here.
Only part of this genome's gene assignments is listed here.
Class: Metabolism > Energy metabolism

## Reductive pentose phosphate cycle (Calvin cycle) (module M00165, partly present)
1) CO2 + D-Ribulose 1,5-bisphosphate => 3-Phospho-D-glycerate. Reaction R00024.
2) 3-Phospho-D-glycerate => 3-Phospho-D-glyceroyl phosphate. Reaction R01512.
3) 3-Phospho-D-glyceroyl phosphate => D-Glyceraldehyde 3-phosphate. D-Glyceraldehyde 3-phosphate + Orthophosphate + NAD+ <=> 3-Phospho-D-glyceroyl phosphate + NADH + H+ (R01061, EC 1.2.1.12). Catalysed by glyceraldehyde 3-phosphate dehydrogenase (phosphorylating): gap (ACEPPP_11150).
4) D-Glyceraldehyde 3-phosphate <=> Glycerone phosphate (R01015, EC 5.3.1.1). Catalysed by triosephosphate isomerase (TIM): tpiA (ACEPPP_01800).
5) D-Glyceraldehyde 3-phosphate + Glycerone phosphate => D-Fructose 1,6-bisphosphate. D-Fructose 1,6-bisphosphate <=> Glycerone phosphate + D-Glyceraldehyde 3-phosphate (R01068, EC 4.1.2.13). Catalysed by fructose-bisphosphate aldolase, class II: fba (ACEPPP_05210), fbaA (ACEPPP_12610).
6) D-Fructose 1,6-bisphosphate => D-Fructose 6-phosphate. D-Fructose 1,6-bisphosphate + H2O <=> D-Fructose 6-phosphate + Orthophosphate (R00762, EC 3.1.3.11). Catalysed by fructose-1,6-bisphosphatase I: ACEPPP_08275.
7) D-Fructose 6-phosphate + D-Glyceraldehyde 3-phosphate <=> D-Erythrose 4-phosphate + D-Xylulose 5-phosphate (R01067, EC 2.2.1.1). Catalysed by transketolase: tkt (ACEPPP_12590).
8) D-Erythrose 4-phosphate + Glycerone phosphate => Sedoheptulose 1,7-bisphosphate. Sedoheptulose 1,7-bisphosphate <=> Glycerone phosphate + D-Erythrose 4-phosphate (R01829, EC 4.1.2.13). Catalysed by fructose-bisphosphate aldolase, class II: fba, fbaA.
9) From the product of step 7: D-Erythrose 4-phosphate + D-Fructose 6-phosphate => Sedoheptulose 7-phosphate + D-Glyceraldehyde 3-phosphate. Reaction R08575.
10) From the product of step 8: Sedoheptulose 1,7-bisphosphate => Sedoheptulose 7-phosphate. Reaction R01845.
11) Sedoheptulose 7-phosphate + D-Glyceraldehyde 3-phosphate <=> D-Ribose 5-phosphate + D-Xylulose 5-phosphate (R01641, EC 2.2.1.1). Catalysed by transketolase: tkt.
12) D-Ribose 5-phosphate <=> D-Ribulose 5-phosphate (R01056, EC 5.3.1.6). Catalysed by ribose 5-phosphate isomerase A: rpiA (ACEPPP_00115), rpiA (ACEPPP_07085).
13) From the product of step 11: D-Xylulose 5-phosphate => D-Ribulose 5-phosphate. D-Ribulose 5-phosphate <=> D-Xylulose 5-phosphate (R01529, EC 5.1.3.1). Catalysed by ribulose-phosphate 3-epimerase: rpe (ACEPPP_12680).
14) D-Ribulose 5-phosphate => D-Ribulose 1,5-bisphosphate. Reaction R01523.

## Further reactions
Pyruvate => Phosphoenolpyruvate. ATP + Pyruvate + Orthophosphate <=> AMP + Phosphoenolpyruvate + Diphosphate (R00206, EC 2.7.9.1). Catalysed by pyruvate, orthophosphate dikinase: ppdK (ACEPPP_15435).

## Modules complete in this genome
CAM (Crassulacean acid metabolism), light (M00169)
